Protoheme biosynthesis in Drosophila willistoni

Class: Porphyrin-containing compound metabolism. Proteins placed by automatic annotation (unreviewed entries).

Sub-pathway: protoheme from protoporphyrin-IX
Step 1 of 1: protoporphyrin ferrochelatase (EC 4.98.1.1). Genes: Dwil\GK10937 (Dwil_GK10937, B4N956)
  heme b + 2 H(+) = protoporphyrin IX + Fe(2+) [RHEA:22584]
